# Protein modification > phosphorylation > CMGC protein kinase superfamily > CDK protein kinase families

Organism: Calamus simplicifolius
Source: MapMan bin assignment (PLAZA 5.0)

Protein modification > phosphorylation > CMGC protein kinase superfamily > CDK protein kinase families > protein kinase (CDKA) (3):
CALSI_Maker00011093, CALSI_Maker00012046, CALSI_Maker00042473

Protein modification > phosphorylation > CMGC protein kinase superfamily > CDK protein kinase families > protein kinase (CDKB) (4):
CALSI_Maker00008448 CALSI_Maker00005077 CALSI_Maker00045322 CALSI_Maker00029689

Protein modification > phosphorylation > CMGC protein kinase superfamily > CDK protein kinase families > protein kinase (CDKC) (5):
CALSI_Maker00026659, CALSI_Maker00026686, CALSI_Maker00045940, CALSI_Maker00047880, CALSI_Maker00049850

Protein modification > phosphorylation > CMGC protein kinase superfamily > CDK protein kinase families > protein kinase (CDKD/CDK7) (1):
CALSI_Maker00013938

Protein modification > phosphorylation > CMGC protein kinase superfamily > CDK protein kinase families > protein kinase (CDKE/CDK8) (1):
CALSI_Maker00010453

Protein modification > phosphorylation > CMGC protein kinase superfamily > CDK protein kinase families > protein kinase (CDKF/CDK20) (4):
CALSI_Maker00026451 CALSI_Maker00026518 CALSI_Maker00028783 CALSI_Maker00043338

Protein modification > phosphorylation > CMGC protein kinase superfamily > CDK protein kinase families > protein kinase (CDKG) (2):
CALSI_Maker00016643 CALSI_Maker00045575

Protein modification > phosphorylation > CMGC protein kinase superfamily > CDK protein kinase families > protein kinase (CDK9) (18):
CALSI_Maker00003652 CALSI_Maker00002761 CALSI_Maker00030255 CALSI_Maker00047971 CALSI_Maker00043712 CALSI_Maker00033331 CALSI_Maker00001359 CALSI_Maker00002528 CALSI_Maker00022812 CALSI_Maker00020445 CALSI_Maker00010906 CALSI_Maker00000149 CALSI_Maker00030027 CALSI_Maker00046726 CALSI_Maker00021225 CALSI_Maker00031971 CALSI_Maker00046246 CALSI_Maker00001913

Identifier: 18.4.3.1
Parent bin: Protein modification > phosphorylation > CMGC protein kinase superfamily
Child terms with annotated genes: Protein modification > phosphorylation > CMGC protein kinase superfamily > CDK protein kinase families > protein kinase (CDKA) (3); Protein modification > phosphorylation > CMGC protein kinase superfamily > CDK protein kinase families > protein kinase (CDKB) (4); Protein modification > phosphorylation > CMGC protein kinase superfamily > CDK protein kinase families > protein kinase (CDKC) (5); Protein modification > phosphorylation > CMGC protein kinase superfamily > CDK protein kinase families > protein kinase (CDKD/CDK7) (1); Protein modification > phosphorylation > CMGC protein kinase superfamily > CDK protein kinase families > protein kinase (CDKE/CDK8) (1); Protein modification > phosphorylation > CMGC protein kinase superfamily > CDK protein kinase families > protein kinase (CDKF/CDK20) (4); Protein modification > phosphorylation > CMGC protein kinase superfamily > CDK protein kinase families > protein kinase (CDKG) (2); Protein modification > phosphorylation > CMGC protein kinase superfamily > CDK protein kinase families > protein kinase (CDK9) (18)
